Organism: Coprinopsis marcescibilis. Proteins placed by automatic annotation (unreviewed entries).

Other members. Genes: FA15DRAFT_671720 (A0A5C3KPI0), FA15DRAFT_70780 (A0A5C3L082), FA15DRAFT_664886 (A0A5C3L734)

Pathway: oxidative phosphorylation (energy metabolism) in Coprinopsis marcescibilis.
